A KEGG organism pathway
Organism: Pyxicephalus adspersus (African bullfrog) (Eukaryotes > Animals > Amphibians > Anura)
The steps and any description are KEGG's general ones. This genome's genes are matched to them by orthology.
Only part of this genome's gene assignments is listed here.

## Interactions and regulation (reference wiring, genes placed by orthology)
- CUBN binds AMN.
- Cyanocobalamin/Methylcobalamin/Cobamide coenzyme binds CUBN.
- Cyanocobalamin/Methylcobalamin/Cobamide coenzyme binds MMACHC.
- TCN2 binds Cyanocobalamin/Methylcobalamin/Cobamide coenzyme.

## Genes
- LRAT (140326927): phosphatidylcholine-retinol O-acyltransferase [K00678; EC 2.3.1.135]
- 140326928: phosphatidylcholine-retinol O-acyltransferase [K00678; EC 2.3.1.135]
- BTD (140331427): biotinidase [K01435; EC 3.5.1.12]
- ABCD4 (140342611): ATP-binding cassette, subfamily D (ALD), member 4 [K05678; EC 7.6.2.8]
- SCARB1 (140333825): scavenger receptor class B, member 1 [K13885]
- SLC5A6 (140328003): solute carrier family 5 (sodium-dependent multivitamin transporter), member 6 [K14386]
- APOB (140328117): (RefSeq) apolipoprotein B-100 [K14462]
- SLC19A1 (140335650): solute carrier family 19 (folate transporter), member 1 [K14609]
- SLC19A3 (140328262): solute carrier family 19 (thiamine transporter), member 2/3 [K14610]
- SLC19A2 (140341183): solute carrier family 19 (thiamine transporter), member 2/3 [K14610]
- 140323263: solute carrier family 23 (nucleobase transporter), member 1 [K14611]
- SLC23A1 (140323582): solute carrier family 23 (nucleobase transporter), member 1 [K14611]
- 140323840: solute carrier family 23 (nucleobase transporter), member 1 [K14611]
- 140329135: MFS transporter, PCFT/HCP family, solute carrier family 46 (folate transporter), member 1 [K14613]
- SLC46A1 (140343418): MFS transporter, PCFT/HCP family, solute carrier family 46 (folate transporter), member 1 [K14613]
- CUBN (140331615): cubilin [K14616]
- LMBRD1 (140328705): LMBR1 domain-containing protein 1 [K14617]
- MMACHC (140337429): cyanocobalamin reductase (cyanide-eliminating) / alkylcobalamin dealkylase [K14618; EC 1.16.1.6, 2.5.1.151]
- TCN2 (140333945): transcobalamin-2 [K14619]
- 140330450: riboflavin transporter 2 [K14620]
- SLC52A3 (140332977): riboflavin transporter 2 [K14620]
- PLB1 (140329916): phospholipase B1, membrane-associated [K14621; EC 3.1.1.4, 3.1.1.5]
- 140342720: phospholipase B1, membrane-associated [K14621; EC 3.1.1.4, 3.1.1.5]
- AMN (140342194): protein amnionless [K18259]

Name of this pathway: Vitamin digestion and absorption - Pyxicephalus adspersus (African bullfrog)
KEGG pathway pads04977
Class: Organismal Systems > Digestive system
